Pathway: Novobiocin biosynthesis - Ectopseudomonas mendocina ymp
KEGG pathway pmy00401
Organism: Ectopseudomonas mendocina ymp (Prokaryotes > Bacteria > other Gammaproteobacteria > Ectopseudomonas)
Projected from a reference pathway through KEGG orthologs, so not all of it need apply to this organism.
Class: Metabolism > Biosynthesis of other secondary metabolites

[Reactions]
  L-Tyrosine <=> 3-(4-Hydroxyphenyl)pyruvate. L-Tyrosine + 2-Oxoglutarate <=> 3-(4-Hydroxyphenyl)pyruvate + L-Glutamate (R00734, EC 2.6.1.1, 2.6.1.57, 2.6.1.9). Catalysed by aspartate aminotransferase: Pmen_3114; histidinol-phosphate aminotransferase: Pmen_0885, Pmen_1851; aromatic-amino-acid transaminase: Pmen_2738.
  Prephenate => 3-(4-Hydroxyphenyl)pyruvate. Prephenate + NAD+ <=> 3-(4-Hydroxyphenyl)pyruvate + CO2 + NADH + H+ (R01728, EC 1.3.1.12). Catalysed by cyclohexadieny/prephenate dehydrogenase / 3-phosphoshikimate 1-carboxyvinyltransferase: Pmen_1852.

[Compounds on the reference map, across all species]
L-Tyrosine; L-Proline; Prephenate; 3-(4-Hydroxyphenyl)pyruvate; Coumermycin A1; Novobiocin; Clorobiocin; 3-Dimethylallyl-4-hydroxyphenylpyruvate; 3-Dimethylallyl-4-hydroxymandelic acid; 3-Dimethylallyl-4-hydroxybenzoate; 3-Dimethylallyl-4-hydroxybenzaldehyde; 3-Dimethylallyl-beta-hydroxy-L-tyrosyl-[pcp]; L-Tyrosyl-[pcp]; beta-Hydroxy-L-tyrosyl-[pcp]; beta-Keto-L-tyrosyl-[pcp]; 2-Hydroxy-beta-keto-L-tyrosyl-[pcp]; 3-Amino-4,7-dihydroxycoumarin; 3-Amino-4,7-dihydroxy-8-chlorocoumarin; L-Prolyl-[pcp]; Chlorobiocic acid; Novclobiocin 105; Novclobiocin 104; Novobiocic acid; Demethyldecarbamoylnovobiocin; Decarbamoylnovobiocin; 3-Methylpyrrole-2,4-dicarboxylic acid; Coumermic acid; Coumermycin D; dTDP-5-dimethyl-L-lyxose; Pyrrole-2-carbonyl-[pcp]; 8-Demethylnovobiocic acid; 5-[[(4,7-Dihydroxy-2-oxo-2H-1-benzopyran-3-yl)amino]carbonyl]-4-methyl-1H-pyrrole-3-carboxylate

[Related pathways]
  Arginine and proline metabolism; Phenylalanine, tyrosine and tryptophan biosynthesis; Polyketide sugar unit biosynthesis
